Methane metabolism - Alteromonas sp. Mac2
KEGG pathway alz00680
Organism: Alteromonas sp. Mac2 (Prokaryotes > Bacteria > other Gammaproteobacteria > Alteromonas)
The steps and any description are KEGG's general ones. This genome's genes are matched to them by orthology.
Class: Metabolism > Energy metabolism

Serine biosynthesis, glycerate-3P => serine (module M00020, complete in this genome)
1. 3-Phospho-D-glycerate => 3-Phosphonooxypyruvate. 3-Phospho-D-glycerate + NAD+ <=> 3-Phosphonooxypyruvate + NADH + H+ (R01513, EC 1.1.1.95). Catalysed by D-3-phosphoglycerate dehydrogenase / 2-oxoglutarate reductase: AV940_14875.
2. 3-Phosphonooxypyruvate => O-Phospho-L-serine. O-Phospho-L-serine + 2-Oxoglutarate <=> 3-Phosphonooxypyruvate + L-Glutamate (R04173, EC 2.6.1.52). Catalysed by phosphoserine aminotransferase: AV940_05635.
3. O-Phospho-L-serine => L-Serine. O-Phospho-L-serine + H2O <=> L-Serine + Orthophosphate (R00582, EC 3.1.3.3). Catalysed by phosphoserine phosphatase: AV940_12895.

Formaldehyde assimilation, serine pathway (module M00346, partly present)
1. Glycine => L-Serine. 5,10-Methylenetetrahydrofolate + Glycine + H2O <=> Tetrahydrofolate + L-Serine (R00945, EC 2.1.2.1). Catalysed by glycine hydroxymethyltransferase: glyA (AV940_00520), glyA (AV940_12865).
2. L-Serine => Hydroxypyruvate. L-Serine + Glyoxylate <=> Hydroxypyruvate + Glycine (R00588, EC 2.6.1.45). Catalysed by alanine-glyoxylate transaminase / serine-glyoxylate transaminase / serine-pyruvate transaminase: AV940_05140.
3. Hydroxypyruvate => D-Glycerate. D-Glycerate + NAD+ <=> Hydroxypyruvate + NADH + H+ (R01388, EC 1.1.1.29). Catalysed by glycerate dehydrogenase: AV940_19370.
4. D-Glycerate => 2-Phospho-D-glycerate. D-Glycerate + ATP <=> 2-Phospho-D-glycerate + ADP (R08572, EC 2.7.1.165). Catalysed by glycerate 2-kinase: AV940_15535.
5. 2-Phospho-D-glycerate <=> Phosphoenolpyruvate. 2-Phospho-D-glycerate <=> Phosphoenolpyruvate + H2O (R00658, EC 4.2.1.11). Catalysed by enolase 1/2/3: eno (AV940_04600).
6. Phosphoenolpyruvate => Oxaloacetate. Orthophosphate + Oxaloacetate <=> H2O + Phosphoenolpyruvate + CO2 (R00345, EC 4.1.1.31). Catalysed by phosphoenolpyruvate carboxylase: AV940_16920.
7. Oxaloacetate => (S)-Malate. (S)-Malate + NAD+ <=> Oxaloacetate + NADH + H+ (R00342, EC 1.1.1.37). Catalysed by malate dehydrogenase: AV940_16930.
8. (S)-Malate => L-Malyl-CoA. Reaction R01256. No gene is listed for this step.
9. L-Malyl-CoA => Glyoxylate. Reaction R00473. No gene is listed for this step.
10. Glyoxylate => Glycine. Reaction R00588 (AV940_05140), as in step 2 of module M00346.

F420 biosynthesis, archaea (module M00378, partly present)
1. 5-Amino-6-(1-D-ribitylamino)uracil => 5-Amino-5-(4-hydroxybenzyl)-6-(D-ribitylimino)-5,6-dihydrouracil. 5-Amino-6-(1-D-ribitylamino)uracil + L-Tyrosine + S-Adenosyl-L-methionine <=> 5-Amino-5-(4-hydroxybenzyl)-6-(D-ribitylimino)-5,6-dihydrouracil + Iminoglycine + L-Methionine + 5'-Deoxyadenosine (R12161, EC 2.5.1.147). Catalysed by FO synthase: AV940_00760, AV940_00755.
2. 5-Amino-5-(4-hydroxybenzyl)-6-(D-ribitylimino)-5,6-dihydrouracil => 7,8-Didemethyl-8-hydroxy-5-deazariboflavin. 5-Amino-5-(4-hydroxybenzyl)-6-(D-ribitylimino)-5,6-dihydrouracil + S-Adenosyl-L-methionine <=> 7,8-Didemethyl-8-hydroxy-5-deazariboflavin + Ammonia + L-Methionine + 5'-Deoxyadenosine (R12162, EC 4.3.1.32). Catalysed by FO synthase: AV940_00760, AV940_00755.
3. New starting compound: (2S)-2-Phospholactate => (2S)-Lactyl-2-diphospho-5'-guanosine. Reaction R09397. No gene is listed for this step.
4. (2S)-Lactyl-2-diphospho-5'-guanosine + 7,8-Didemethyl-8-hydroxy-5-deazariboflavin => Coenzyme F420-0. 7,8-Didemethyl-8-hydroxy-5-deazariboflavin + (2S)-Lactyl-2-diphospho-5'-guanosine <=> Coenzyme F420-0 + GMP (R09398, EC 2.7.8.28). Catalysed by LPPG:FO 2-phospho-L-lactate transferase: AV940_00750.
5. Coenzyme F420-0 => Coenzyme F420-1. Coenzyme F420-0 + GTP + L-Glutamate <=> Coenzyme F420-1 + GDP + Orthophosphate (R09399, EC 6.3.2.31). Catalysed by coenzyme F420-0:L-glutamate ligase / coenzyme F420-1:gamma-L-glutamate ligase: AV940_00740.
6. Coenzyme F420-1 => Coenzyme F420. Coenzyme F420-1 + GTP + L-Glutamate <=> Coenzyme F420 + GDP + Orthophosphate (R09400, EC 6.3.2.34). Catalysed by coenzyme F420-0:L-glutamate ligase / coenzyme F420-1:gamma-L-glutamate ligase: AV940_00740.

Further reactions
Acetate <=> Acetyl phosphate. ATP + Acetate <=> ADP + Acetyl phosphate (R00315, EC 2.7.2.1). Catalysed by acetate kinase: AV940_07935.
Acetyl phosphate <=> Acetyl-CoA. Acetyl-CoA + Orthophosphate <=> CoA + Acetyl phosphate (R00230, EC 2.3.1.8). Catalysed by phosphate acetyltransferase: AV940_07930.
Acetate <=> Acetyl-CoA. ATP + Acetate + CoA <=> AMP + Diphosphate + Acetyl-CoA (R00235, EC 6.2.1.1). Catalysed by acetyl-CoA synthetase: AV940_17055.
(2R)-3-Sulfolactate => 3-Sulfopyruvate. (2R)-3-Sulfolactate + NAD+ <=> 3-Sulfopyruvate + NADH + H+ (R07136, EC 1.1.1.37). Catalysed by malate dehydrogenase: AV940_16930.
Glycerone phosphate <=> D-Fructose 1,6-bisphosphate. D-Fructose 1,6-bisphosphate <=> Glycerone phosphate + D-Glyceraldehyde 3-phosphate (R01068, EC 4.1.2.13). Catalysed by fructose-bisphosphate aldolase, class I: AV940_04185.
D-Fructose 1,6-bisphosphate => D-Fructose 6-phosphate. D-Fructose 1,6-bisphosphate + H2O <=> D-Fructose 6-phosphate + Orthophosphate (R00762, EC 3.1.3.11). Catalysed by fructose-1,6-bisphosphatase I: AV940_01125.
D-Fructose 6-phosphate => D-Fructose 1,6-bisphosphate. ATP + D-Fructose 6-phosphate <=> ADP + D-Fructose 1,6-bisphosphate (R00756, EC 2.7.1.11). Catalysed by 6-phosphofructokinase 1: AV940_10170.
L-Serine => 5,10-Methylenetetrahydromethanopterin. L-Serine + 5,6,7,8-Tetrahydromethanopterin <=> 5,10-Methylenetetrahydromethanopterin + Glycine + H2O (R09099, EC 2.1.2.1). Catalysed by glycine hydroxymethyltransferase: glyA.
2-Phospho-D-glycerate <=> 3-Phospho-D-glycerate (R01518, EC 5.4.2.11). Catalysed by 2,3-bisphosphoglycerate-dependent phosphoglycerate mutase: gpmA (AV940_01770).
Enolpyruvoyl-2-diphospho-5'-guanosine + 7,8-Didemethyl-8-hydroxy-5-deazariboflavin => Dehydro coenzyme F420-0. Enolpyruvoyl-2-diphospho-5'-guanosine + 7,8-Didemethyl-8-hydroxy-5-deazariboflavin <=> GMP + Dehydro coenzyme F420-0 (R12648, EC 2.7.8.28). Catalysed by LPPG:FO 2-phospho-L-lactate transferase: AV940_00750.
Pyruvate => Phosphoenolpyruvate. ATP + Pyruvate + H2O <=> AMP + Phosphoenolpyruvate + Orthophosphate (R00199, EC 2.7.9.2). Catalysed by pyruvate, water dikinase: AV940_06745.
S-(Hydroxymethyl)glutathione => S-Formylglutathione. S-(Hydroxymethyl)glutathione + NAD+ <=> S-Formylglutathione + NADH + H+ (R06983, EC 1.1.1.284). Catalysed by S-(hydroxymethyl)glutathione dehydrogenase / alcohol dehydrogenase: AV940_15315.
S-Formylglutathione => Formate. S-Formylglutathione + H2O <=> Formate + Glutathione (R00527, EC 3.1.2.12). Catalysed by S-formylglutathione hydrolase: AV940_16660.

Modules complete in this genome
Serine biosynthesis, glycerate-3P => serine (M00020)
